# Lipoic acid metabolism - Stanieria cyanosphaera
KEGG pathway scs00785
Organism: Stanieria cyanosphaera (Prokaryotes > Bacteria > Cyanobacteriota > Stanieria)
Projected from a reference pathway through KEGG orthologs, so not all of it need apply to this organism.
Class: Metabolism > Metabolism of cofactors and vitamins

Pyruvate oxidation, pyruvate => acetyl-CoA (module M00307, complete in this genome):
1) Pyruvate + Thiamin diphosphate => 2-(alpha-Hydroxyethyl)thiamine diphosphate. Pyruvate + Thiamin diphosphate <=> 2-(alpha-Hydroxyethyl)thiamine diphosphate + CO2 (R00014, EC 1.2.4.1). Catalysed by pyruvate dehydrogenase E1 component subunit alpha: Sta7437_4178; pyruvate dehydrogenase E1 component subunit beta: Sta7437_0867.
2) 2-(alpha-Hydroxyethyl)thiamine diphosphate + Enzyme N6-(lipoyl)lysine <=> [Dihydrolipoyllysine-residue acetyltransferase] S-acetyldihydrolipoyllysine + Thiamin diphosphate (R03270, EC 1.2.4.1). Catalysed by pyruvate dehydrogenase E1 component subunit alpha: Sta7437_4178; pyruvate dehydrogenase E1 component subunit beta: Sta7437_0867.
3) [Dihydrolipoyllysine-residue acetyltransferase] S-acetyldihydrolipoyllysine => Acetyl-CoA + Enzyme N6-(dihydrolipoyl)lysine. Acetyl-CoA + Enzyme N6-(dihydrolipoyl)lysine <=> CoA + [Dihydrolipoyllysine-residue acetyltransferase] S-acetyldihydrolipoyllysine (R02569, EC 2.3.1.12). Catalysed by pyruvate dehydrogenase E2 component (dihydrolipoyllysine-residue acetyltransferase): Sta7437_1277.
Alternative to steps 1-3: Pyruvate => Acetyl-CoA. Pyruvate + CoA + NAD+ <=> Acetyl-CoA + CO2 + NADH + H+ (R00209, EC 1.2.1.104). Catalysed by pyruvate dehydrogenase E1 component subunit alpha: Sta7437_4178; pyruvate dehydrogenase E1 component subunit beta: Sta7437_0867; dihydrolipoyl dehydrogenase: Sta7437_3917; pyruvate dehydrogenase E2 component (dihydrolipoyllysine-residue acetyltransferase): Sta7437_1277.
4) Enzyme N6-(dihydrolipoyl)lysine <=> Enzyme N6-(lipoyl)lysine. Enzyme N6-(dihydrolipoyl)lysine + NAD+ <=> Enzyme N6-(lipoyl)lysine + NADH + H+ (R07618, EC 1.8.1.4). Catalysed by dihydrolipoyl dehydrogenase: Sta7437_3917.

Lipoic acid biosynthesis, plants and bacteria, octanoyl-ACP => dihydrolipoyl-E2/H (module M00881, complete in this genome):
1) Octanoyl-[acp] => [Lipoyl-carrier protein E2]-N6-octanoyl-L-lysine. Octanoyl-[acp] + Lipoyl-carrier protein E2 <=> [Lipoyl-carrier protein E2]-N6-octanoyl-L-lysine + Acyl-carrier protein (R12427, EC 2.3.1.181). Catalysed by lipoyl(octanoyl) transferase: Sta7437_1205.
2) [Lipoyl-carrier protein E2]-N6-octanoyl-L-lysine => Enzyme N6-(dihydrolipoyl)lysine. [Lipoyl-carrier protein E2]-N6-octanoyl-L-lysine + [Fe-S] cluster scaffold protein carrying a [4Fe-4S]2+ cluster + 2 S-Adenosyl-L-methionine + 2 Reduced [2Fe-2S] ferredoxin + 8 H+ <=> Enzyme N6-(dihydrolipoyl)lysine + [Fe-S] cluster scaffold protein + 2 Hydrogen sulfide + 4 Fe2+ + 2 L-Methionine + 2 5'-Deoxyadenosine + 2 Oxidized [2Fe-2S] ferredoxin (R12423, EC 2.8.1.8). Catalysed by lipoyl synthase: Sta7437_2187, Sta7437_3160.
3) From the substrate of step 1: Octanoyl-[acp] => [Glycine cleavage system H]-N6-octanoyl-L-lysine. Octanoyl-[acp] + Glycine cleavage system H <=> [Glycine cleavage system H]-N6-octanoyl-L-lysine + Acyl-carrier protein (R12428, EC 2.3.1.181). Catalysed by lipoyl(octanoyl) transferase: Sta7437_1205.
4) [Glycine cleavage system H]-N6-octanoyl-L-lysine => Dihydrolipoylprotein. [Glycine cleavage system H]-N6-octanoyl-L-lysine + [Fe-S] cluster scaffold protein carrying a [4Fe-4S]2+ cluster + 2 S-Adenosyl-L-methionine + 2 Reduced [2Fe-2S] ferredoxin + 8 H+ <=> Dihydrolipoylprotein + [Fe-S] cluster scaffold protein + 2 Hydrogen sulfide + 4 Fe2+ + 2 L-Methionine + 2 5'-Deoxyadenosine + 2 Oxidized [2Fe-2S] ferredoxin (R12424, EC 2.8.1.8). Catalysed by lipoyl synthase: Sta7437_2187, Sta7437_3160.

Glycine cleavage system (module M00621, complete in this genome):
1) Glycine + Lipoylprotein <=> [Protein]-S8-aminomethyldihydrolipoyllysine + CO2 (R03425, EC 1.4.4.2). Catalysed by glycine cleavage system P protein (glycine dehydrogenase): Sta7437_3959.
2) [Protein]-S8-aminomethyldihydrolipoyllysine + Tetrahydrofolate <=> Dihydrolipoylprotein + 5,10-Methylenetetrahydrofolate + Ammonia (R04125, EC 2.1.2.10). Catalysed by glycine cleavage system T protein (aminomethyltransferase): Sta7437_1670.
3) Dihydrolipoylprotein <=> Lipoylprotein. Dihydrolipoylprotein + NAD+ <=> Lipoylprotein + NADH + H+ (R03815, EC 1.8.1.4). Catalysed by dihydrolipoyl dehydrogenase: Sta7437_3917.
4) From the substrate of step 2: Glycine + Tetrahydrofolate => Ammonia + 5,10-Methylenetetrahydrofolate. Glycine + Tetrahydrofolate + NAD+ <=> 5,10-Methylenetetrahydrofolate + Ammonia + CO2 + NADH + H+ (R01221, EC 1.4.1.27). Catalysed by glycine cleavage system P protein (glycine dehydrogenase): Sta7437_3959; dihydrolipoyl dehydrogenase: Sta7437_3917; glycine cleavage system T protein (aminomethyltransferase): Sta7437_1670; glycine cleavage system H protein: Sta7437_3958.

Further reactions:
Links Thiamin diphosphate + 3-Methyl-2-oxobutanoic acid and 2-Methyl-1-hydroxypropyl-ThPP. 3-Methyl-2-oxobutanoic acid + Thiamin diphosphate <=> 2-Methyl-1-hydroxypropyl-ThPP + CO2 (R07599, EC 1.2.4.4). Catalysed by 2-oxoisovalerate dehydrogenase E1 component: Sta7437_0421.
Links 2-Methyl-1-hydroxypropyl-ThPP + Enzyme N6-(lipoyl)lysine and Thiamin diphosphate + [Dihydrolipoyllysine-residue (2-methylpropanoyl)transferase] S-(2-methylpropanoyl)dihydrolipoyllysine. 2-Methyl-1-hydroxypropyl-ThPP + Enzyme N6-(lipoyl)lysine <=> [Dihydrolipoyllysine-residue (2-methylpropanoyl)transferase] S-(2-methylpropanoyl)dihydrolipoyllysine + Thiamin diphosphate (R07600, EC 1.2.4.4). Catalysed by 2-oxoisovalerate dehydrogenase E1 component: Sta7437_0421.
Links Thiamin diphosphate + 4-Methyl-2-oxopentanoate and 3-Methyl-1-hydroxybutyl-ThPP. 4-Methyl-2-oxopentanoate + Thiamin diphosphate <=> 3-Methyl-1-hydroxybutyl-ThPP + CO2 (R07601, EC 1.2.4.4). Catalysed by 2-oxoisovalerate dehydrogenase E1 component: Sta7437_0421.
Links 3-Methyl-1-hydroxybutyl-ThPP + Enzyme N6-(lipoyl)lysine and Thiamin diphosphate + [Dihydrolipoyllysine-residue (2-methylpropanoyl)transferase] S-(3-methylbutanoyl)dihydrolipoyllysine. 3-Methyl-1-hydroxybutyl-ThPP + Enzyme N6-(lipoyl)lysine <=> [Dihydrolipoyllysine-residue (2-methylpropanoyl)transferase] S-(3-methylbutanoyl)dihydrolipoyllysine + Thiamin diphosphate (R07602, EC 1.2.4.4). Catalysed by 2-oxoisovalerate dehydrogenase E1 component: Sta7437_0421.
Links Thiamin diphosphate + (S)-3-Methyl-2-oxopentanoic acid and 2-Methyl-1-hydroxybutyl-ThPP. (S)-3-Methyl-2-oxopentanoic acid + Thiamin diphosphate <=> 2-Methyl-1-hydroxybutyl-ThPP + CO2 (R07603, EC 1.2.4.4). Catalysed by 2-oxoisovalerate dehydrogenase E1 component: Sta7437_0421.
Links 2-Methyl-1-hydroxybutyl-ThPP + Enzyme N6-(lipoyl)lysine and Thiamin diphosphate + [Dihydrolipoyllysine-residue (2-methylpropanoyl)transferase] S-(2-methylbutanoyl)dihydrolipoyllysine. 2-Methyl-1-hydroxybutyl-ThPP + Enzyme N6-(lipoyl)lysine <=> [Dihydrolipoyllysine-residue (2-methylpropanoyl)transferase] S-(2-methylbutanoyl)dihydrolipoyllysine + Thiamin diphosphate (R07604, EC 1.2.4.4). Catalysed by 2-oxoisovalerate dehydrogenase E1 component: Sta7437_0421.
[Dihydrolipoyllysine-residue succinyltransferase] S-glutaryldihydrolipoyllysine => Enzyme N6-(dihydrolipoyl)lysine + Glutaryl-CoA. Glutaryl-CoA + Enzyme N6-(dihydrolipoyl)lysine <=> CoA + [Dihydrolipoyllysine-residue succinyltransferase] S-glutaryldihydrolipoyllysine (R02571, EC 2.3.1.61). Catalysed by 2-oxoglutarate dehydrogenase E2 component (dihydrolipoamide succinyltransferase): Sta7437_0420.
[Dihydrolipoyllysine-residue succinyltransferase] S-succinyldihydrolipoyllysine => Succinyl-CoA + Enzyme N6-(dihydrolipoyl)lysine. Succinyl-CoA + Enzyme N6-(dihydrolipoyl)lysine <=> CoA + [Dihydrolipoyllysine-residue succinyltransferase] S-succinyldihydrolipoyllysine (R02570, EC 2.3.1.61). Catalysed by 2-oxoglutarate dehydrogenase E2 component (dihydrolipoamide succinyltransferase): Sta7437_0420.
(R)-Lipoate => Lipoyl-AMP. ATP + (R)-Lipoate <=> Diphosphate + Lipoyl-AMP (R07770, EC 6.3.1.20). Catalysed by lipoate---protein ligase: Sta7437_1550.
Octanoic acid => [Lipoyl-carrier protein E2]-N6-octanoyl-L-lysine. ATP + Octanoic acid + Lipoyl-carrier protein E2 <=> [Lipoyl-carrier protein E2]-N6-octanoyl-L-lysine + AMP + Diphosphate (R12429, EC 6.3.1.20). Catalysed by lipoate---protein ligase: Sta7437_1550.
(R)-Lipoate => Lipoylprotein. ATP + (R)-Lipoate + Glycine cleavage system H <=> Lipoylprotein + AMP + Diphosphate (R12433, EC 6.3.1.20). Catalysed by lipoate---protein ligase: Sta7437_1550.
Dihydrolipoate => Dihydrolipoyl-AMP. ATP + Dihydrolipoate <=> Dihydrolipoyl-AMP + Diphosphate (R12434). Catalysed by lipoate---protein ligase: Sta7437_1550.
(R)-Lipoate => Enzyme N6-(lipoyl)lysine. ATP + (R)-Lipoate + Lipoyl-carrier protein E2 <=> Enzyme N6-(lipoyl)lysine + AMP + Diphosphate (R12449, EC 6.3.1.20). Catalysed by lipoate---protein ligase: Sta7437_1550.

Modules complete in this genome:
Glycine cleavage system (M00621)
Pyruvate oxidation, pyruvate => acetyl-CoA (M00307)
Lipoic acid biosynthesis, plants and bacteria, octanoyl-ACP => dihydrolipoyl-E2/H (M00881)
